Organism: Cyanidioschyzon merolae
Source: MapMan bin assignment (Mercator4 X4, Ensembl Plants 39)

Genes assigned to this bin (1):
- CMC053C

MapMan bin: Protein biosynthesis > cytosolic ribosome > large subunit (LSU) > LSU proteome component > RPL35 component
Identifier: 17.1.1.1.35
Parent bin: Protein biosynthesis > cytosolic ribosome > large subunit (LSU) > LSU proteome component
